Oxidative phosphorylation in Certhia brachydactyla

Class: Energy metabolism. Proteins placed by automatic annotation (unreviewed entries).

Other members. Genes: Cox4i1 (CERBRA_R07562, A0A7L1VZF4), Cox6a1 (CERBRA_R03561, A0A7L1W3R1), Cox7c (CERBRA_R01441, A0A7L1WGX9), Cox5a (CERBRA_R14457, A0A7L1WL04), Cox7b (CERBRA_R03865, A0A7L1WVY0)
